Biosynthesis of unsaturated fatty acids - Leptospirillum ferriphilum ML-04
KEGG pathway lfi01040
Organism: Leptospirillum ferriphilum ML-04 (Prokaryotes > Bacteria > Nitrospirota > Leptospirillum)
Derived from the reference map by orthology, which does not show that the pathway is active here.
Class: Metabolism > Lipid metabolism

Reactions
  Octadecanoyl-[acyl-carrier protein] => Oleoyl-[acyl-carrier protein]. Octadecanoyl-[acyl-carrier protein] + 2 Reduced ferredoxin + Oxygen + 2 H+ <=> Oleoyl-[acyl-carrier protein] + 2 Oxidized ferredoxin + 2 H2O (R03370, EC 1.14.19.2). Catalysed by acyl-[acyl-carrier protein] desaturase: LFML04_1406, LFML04_1474.
